Pyridoxal 5'-phosphate salvage in Ameiurus melas

Class: Cofactor metabolism. Proteins placed by automatic annotation (unreviewed entries).

Sub-pathway: pyridoxal 5'-phosphate from pyridoxal
Step 1 of 1: pyridoxal kinase (EC 2.7.1.35). Genes: AMELA_G00093120 (A0A7J6AYR3)
  pyridoxal + ATP = pyridoxal 5'-phosphate + ADP + H(+) [RHEA:10224]
  pyridoxamine + ATP = pyridoxamine 5'-phosphate + ADP + H(+) [RHEA:25104]
  pyridoxine + ATP = pyridoxine 5'-phosphate + ADP + H(+) [RHEA:25108]
Step 1 of 1: pyridoxal kinase (EC 2.7.1.35). Genes: AMELA_G00231640 (A0A7J5ZZU1)
  pyridoxal + ATP = pyridoxal 5'-phosphate + ADP + H(+) [RHEA:10224]
  pyridoxine + ATP = pyridoxine 5'-phosphate + ADP + H(+) [RHEA:25108]
  pyridoxamine + ATP = pyridoxamine 5'-phosphate + ADP + H(+) [RHEA:25104]

Not placed at a step:
Other members. Genes: AMELA_G00113320 (A0A7J6ASJ1)
